MapMan bin: RNA biosynthesis > RNA polymerase II-dependent transcription > transcription initiation > TFIIe basal transcription factor heterodimer > subunit beta
Species: Musa acuminata
Database: MapMan bin assignment (PLAZA 5.0)
Identifier: 15.3.3.3.2
Parent bin: RNA biosynthesis > RNA polymerase II-dependent transcription > transcription initiation > TFIIe basal transcription factor heterodimer

Genes assigned to this bin (2):
- Ma04_g06690
- Ma04_g13660
